Tricarboxylic acid cycle in Photorhabdus stackebrandtii

Class: Carbohydrate metabolism. Proteins placed by automatic annotation (unreviewed entries).

Sub-pathway: isocitrate from oxaloacetate
Step 1 of 2: citrate synthase (unknown stereospecificity) (EC 2.3.3.16); citrate (Si)-synthase (EC 2.3.3.1). Genes: gltA (C5470_02795, A0A7X5TKX6)
  oxaloacetate + acetyl-CoA + H2O = citrate + CoA + H(+) [RHEA:16845]
Step 1 of 2: citrate synthase (unknown stereospecificity) (EC 2.3.3.16); citrate (Si)-synthase (EC 2.3.3.1); 2-methylcitrate synthase (EC 2.3.3.5). Genes: C5470_10040 (A0A7X5QM34)
  oxaloacetate + acetyl-CoA + H2O = citrate + CoA + H(+) [RHEA:16845]
  propanoyl-CoA + oxaloacetate + H2O = (2S,3S)-2-methylcitrate + CoA + H(+) [RHEA:23780]
Step 2 of 2: aconitate hydratase (EC 4.2.1.3). Genes: acnA (C5470_04020, A0A7X5TJ85)
  citrate = D-threo-isocitrate [RHEA:10336]
Step 2 of 2: aconitate hydratase (EC 4.2.1.3); 2-methylisocitrate dehydratase (EC 4.2.1.99). Genes: acnB (C5470_10320, A0A7X5TM94)
  citrate = D-threo-isocitrate [RHEA:10336]
  (2S,3R)-3-hydroxybutane-1,2,3-tricarboxylate = 2-methyl-cis-aconitate + H2O [RHEA:17941]

Sub-pathway: succinate from succinyl-CoA (ligase route)
Step 1 of 1: succinate--CoA ligase (ADP-forming) (EC 6.2.1.5); succinate--CoA ligase (GDP-forming) (EC 6.2.1.4). Genes: sucD (C5470_02750, A0A7X5QJ99), sucC (C5470_02755, A0A7X5QJF2)
  succinate + ATP + CoA = succinyl-CoA + ADP + phosphate [RHEA:17661]
  GTP + succinate + CoA = succinyl-CoA + GDP + phosphate [RHEA:22120]

Sub-pathway: fumarate from succinate (eukaryal route)
Step 1 of 1: succinate dehydrogenase (EC 1.3.5.1). Genes: C5470_02780 (A0A7X5QJG3)
  a quinone + succinate = fumarate + a quinol [RHEA:40523]

Sub-pathway: (S)-malate from fumarate
Step 1 of 1: fumarate hydratase (EC 4.2.1.2). Genes: fumC (C5470_14405, A0A7X5QNC3)
  (S)-malate = fumarate + H2O [RHEA:12460]

Not placed at a step:
Other members. Genes: C5470_02785 (A0A7X5QJH8)
